A KEGG organism pathway
Organism: Martelella endophytica (Prokaryotes > Bacteria > Alphaproteobacteria > Martelella)
Genes are placed on KEGG's reference pathway by orthology. The organism may not use every step.

Reaction sequence 1
1) Pyruvate + Thiamin diphosphate => 2-(alpha-Hydroxyethyl)thiamine diphosphate. Pyruvate + Thiamin diphosphate <=> 2-(alpha-Hydroxyethyl)thiamine diphosphate + CO2 (R00014, EC 1.2.4.1). Catalysed by pyruvate dehydrogenase E1 component subunit alpha: TM49_16610; pyruvate dehydrogenase E1 component subunit beta: TM49_16605.
2) 2-(alpha-Hydroxyethyl)thiamine diphosphate + Enzyme N6-(lipoyl)lysine <=> [Dihydrolipoyllysine-residue acetyltransferase] S-acetyldihydrolipoyllysine + Thiamin diphosphate (R03270, EC 1.2.4.1). Catalysed by pyruvate dehydrogenase E1 component subunit alpha: TM49_16610; pyruvate dehydrogenase E1 component subunit beta: TM49_16605.
3) [Dihydrolipoyllysine-residue acetyltransferase] S-acetyldihydrolipoyllysine => Acetyl-CoA + Enzyme N6-(dihydrolipoyl)lysine. Acetyl-CoA + Enzyme N6-(dihydrolipoyl)lysine <=> CoA + [Dihydrolipoyllysine-residue acetyltransferase] S-acetyldihydrolipoyllysine (R02569, EC 2.3.1.12). Catalysed by pyruvate dehydrogenase E2 component (dihydrolipoyllysine-residue acetyltransferase): TM49_16600.
* Alternative to steps 1-3: Pyruvate => Acetyl-CoA. Pyruvate + CoA + NAD+ <=> Acetyl-CoA + CO2 + NADH + H+ (R00209, EC 1.2.1.104). Catalysed by pyruvate dehydrogenase E1 component subunit alpha: TM49_16610; pyruvate dehydrogenase E1 component subunit beta: TM49_16605; dihydrolipoyl dehydrogenase: TM49_11060, TM49_16585; pyruvate dehydrogenase E2 component (dihydrolipoyllysine-residue acetyltransferase): TM49_16600.
4) Enzyme N6-(dihydrolipoyl)lysine <=> Enzyme N6-(lipoyl)lysine. Enzyme N6-(dihydrolipoyl)lysine + NAD+ <=> Enzyme N6-(lipoyl)lysine + NADH + H+ (R07618, EC 1.8.1.4). Catalysed by dihydrolipoyl dehydrogenase: TM49_11060, TM49_16585.

Reaction sequence 2
1) Octanoyl-[acp] => [Lipoyl-carrier protein E2]-N6-octanoyl-L-lysine. Octanoyl-[acp] + Lipoyl-carrier protein E2 <=> [Lipoyl-carrier protein E2]-N6-octanoyl-L-lysine + Acyl-carrier protein (R12427, EC 2.3.1.181). Catalysed by lipoyl(octanoyl) transferase: TM49_16990.
2) [Lipoyl-carrier protein E2]-N6-octanoyl-L-lysine => Enzyme N6-(dihydrolipoyl)lysine. [Lipoyl-carrier protein E2]-N6-octanoyl-L-lysine + [Fe-S] cluster scaffold protein carrying a [4Fe-4S]2+ cluster + 2 S-Adenosyl-L-methionine + 2 Reduced [2Fe-2S] ferredoxin + 8 H+ <=> Enzyme N6-(dihydrolipoyl)lysine + [Fe-S] cluster scaffold protein + 2 Hydrogen sulfide + 4 Fe2+ + 2 L-Methionine + 2 5'-Deoxyadenosine + 2 Oxidized [2Fe-2S] ferredoxin (R12423, EC 2.8.1.8). Catalysed by lipoyl synthase: TM49_16575.
3) From the substrate of step 1: Octanoyl-[acp] => [Glycine cleavage system H]-N6-octanoyl-L-lysine. Octanoyl-[acp] + Glycine cleavage system H <=> [Glycine cleavage system H]-N6-octanoyl-L-lysine + Acyl-carrier protein (R12428, EC 2.3.1.181). Catalysed by lipoyl(octanoyl) transferase: TM49_16990.
4) [Glycine cleavage system H]-N6-octanoyl-L-lysine => Dihydrolipoylprotein. [Glycine cleavage system H]-N6-octanoyl-L-lysine + [Fe-S] cluster scaffold protein carrying a [4Fe-4S]2+ cluster + 2 S-Adenosyl-L-methionine + 2 Reduced [2Fe-2S] ferredoxin + 8 H+ <=> Dihydrolipoylprotein + [Fe-S] cluster scaffold protein + 2 Hydrogen sulfide + 4 Fe2+ + 2 L-Methionine + 2 5'-Deoxyadenosine + 2 Oxidized [2Fe-2S] ferredoxin (R12424, EC 2.8.1.8). Catalysed by lipoyl synthase: TM49_16575.

Reaction sequence 3
1) Glycine + Lipoylprotein <=> [Protein]-S8-aminomethyldihydrolipoyllysine + CO2 (R03425, EC 1.4.4.2). Catalysed by glycine cleavage system P protein (glycine dehydrogenase): TM49_16005.
2) [Protein]-S8-aminomethyldihydrolipoyllysine + Tetrahydrofolate <=> Dihydrolipoylprotein + 5,10-Methylenetetrahydrofolate + Ammonia (R04125, EC 2.1.2.10). Catalysed by glycine cleavage system T protein (aminomethyltransferase): gcvT (TM49_16015).
3) Dihydrolipoylprotein <=> Lipoylprotein. Dihydrolipoylprotein + NAD+ <=> Lipoylprotein + NADH + H+ (R03815, EC 1.8.1.4). Catalysed by dihydrolipoyl dehydrogenase: TM49_11060, TM49_16585.
4) From the substrate of step 2: Glycine + Tetrahydrofolate => Ammonia + 5,10-Methylenetetrahydrofolate. Glycine + Tetrahydrofolate + NAD+ <=> 5,10-Methylenetetrahydrofolate + Ammonia + CO2 + NADH + H+ (R01221, EC 1.4.1.27). Catalysed by glycine cleavage system P protein (glycine dehydrogenase): TM49_16005; dihydrolipoyl dehydrogenase: TM49_11060, TM49_16585; glycine cleavage system T protein (aminomethyltransferase): gcvT; glycine cleavage system H protein: TM49_16010.

Further reactions
* 2-Oxoglutarate + Thiamin diphosphate => 3-Carboxy-1-hydroxypropyl-ThPP. 2-Oxoglutarate + Thiamin diphosphate <=> 3-Carboxy-1-hydroxypropyl-ThPP + CO2 (R00621, EC 1.2.4.2). Catalysed by 2-oxoglutarate dehydrogenase E1 component: sucA (TM49_11045).
* 3-Carboxy-1-hydroxypropyl-ThPP + Enzyme N6-(lipoyl)lysine <=> [Dihydrolipoyllysine-residue succinyltransferase] S-succinyldihydrolipoyllysine + Thiamin diphosphate (R03316, EC 1.2.4.2). Catalysed by 2-oxoglutarate dehydrogenase E1 component: sucA.
* [Dihydrolipoyllysine-residue succinyltransferase] S-glutaryldihydrolipoyllysine => Enzyme N6-(dihydrolipoyl)lysine + Glutaryl-CoA. Glutaryl-CoA + Enzyme N6-(dihydrolipoyl)lysine <=> CoA + [Dihydrolipoyllysine-residue succinyltransferase] S-glutaryldihydrolipoyllysine (R02571, EC 2.3.1.61). Catalysed by 2-oxoglutarate dehydrogenase E2 component (dihydrolipoamide succinyltransferase): TM49_11050.
* [Dihydrolipoyllysine-residue succinyltransferase] S-succinyldihydrolipoyllysine => Succinyl-CoA + Enzyme N6-(dihydrolipoyl)lysine. Succinyl-CoA + Enzyme N6-(dihydrolipoyl)lysine <=> CoA + [Dihydrolipoyllysine-residue succinyltransferase] S-succinyldihydrolipoyllysine (R02570, EC 2.3.1.61). Catalysed by 2-oxoglutarate dehydrogenase E2 component (dihydrolipoamide succinyltransferase): TM49_11050.

Name of this pathway: Lipoic acid metabolism - Martelella endophytica
KEGG pathway mey00785
Class: Metabolism > Metabolism of cofactors and vitamins

Modules complete in this genome
* Glycine cleavage system (M00621)
* Pyruvate oxidation, pyruvate => acetyl-CoA (M00307)
* Lipoic acid biosynthesis, plants and bacteria, octanoyl-ACP => dihydrolipoyl-E2/H (M00881)
